Secondary metabolism > terpenoids > carotenoid biosynthesis > apocarotenoids
Zoysia japonica ssp. nagirizaki, MapMan bin assignment (PLAZA 5.0)

Identifier: 9.1.6.3
Parent bin: Secondary metabolism > terpenoids > carotenoid biosynthesis
Child terms with annotated genes: Secondary metabolism > terpenoids > carotenoid biosynthesis > apocarotenoids > class-CCD4 carotenoid cleavage dioxygenase (1); Secondary metabolism > terpenoids > carotenoid biosynthesis > apocarotenoids > zaxinone synthase (ZAS) (1)

Secondary metabolism > terpenoids > carotenoid biosynthesis > apocarotenoids > class-CCD4 carotenoid cleavage dioxygenase (1):
Zjn_sc00007.1.g07610.1.am.mk

Secondary metabolism > terpenoids > carotenoid biosynthesis > apocarotenoids > zaxinone synthase (ZAS) (1):
Zjn_sc00050.1.g03410.1.am.mk
